XMP biosynthesis via de novo pathway in Schaalia dentiphila ATCC 17982

Class: Purine metabolism. Proteins placed by automatic annotation (unreviewed entries).

Sub-pathway: XMP from IMP
Step 1 of 1: IMP dehydrogenase (EC 1.1.1.205). Genes: guaB (ACTODO_00279, A7B9H7)
  IMP + NAD(+) + H2O = XMP + NADH + H(+) [RHEA:11708]
